PIP4K2A: predicted functional interactions
Reactome functional interaction network. Organism: Homo sapiens.

- PIP4K2A has a predicted functional interaction (classifier score) with MTMR1 (0.91), PI4KA (0.90), PIP5K1A (0.91), SACM1L (0.89).